Methionine biosynthesis in Sarcina JB2

Genome GCF_015708635.1 (Clostridia); 7 of 10 orthologous groups present.

- ThrA, Homoserine dehydrogenase (COG0460; EC 1.1.1.3): HH195_RS05820 (WP_196370153.1, 430 aa)
- MetA, Homoserine O-succinyltransferase (COG1897; EC 2.3.1.46): HH195_RS10560 (WP_055258862.1, 291 aa)
- MetC, Cystathionine gamma-synthase (COG0626; EC 2.5.1.48): HH195_RS10770 (WP_196371078.1, 384 aa)
- MET17, O-acetylhomoserine sulfhydrylase (COG2873; EC 2.5.1.49): HH195_RS10565 (WP_055258865.1, 428 aa)
- MetH1, Methionine synthase I (cobalamin-dependent), methyltransferase domain (COG0646; EC 2.1.1.13): HH195_RS06515 (WP_196371913.1, 773 aa)
- MetH2, Methionine synthase I, cobalamin-binding domain (COG1410; EC 2.1.1.13): HH195_RS06515 (WP_196371913.1, 773 aa)
- MetK, S-adenosylmethionine synthetase (COG0192; EC 2.5.1.6): HH195_RS08775 (WP_055259531.1, 391 aa)
Not found in this genome: MET2 (COG2021), MetE (COG0620), MetK2 (COG1812)
